Organism: Micromonospora matsumotoense. Proteins placed by automatic annotation (unreviewed entries).

Member: phosphatidylglycerol--prolipoprotein diacylglyceryl transferase (EC 2.5.1.145). Genes: lgt (GA0070216_101279, A0A1C4U5Y9)
  L-cysteinyl-[prolipoprotein] + a 1,2-diacyl-sn-glycero-3-phospho-(1'-sn-glycerol) = an S-1,2-diacyl-sn-glyceryl-L-cysteinyl-[prolipoprotein] + sn-glycerol 1-phosphate + H(+) [RHEA:56712]

Pathway: lipoprotein biosynthesis (diacylglyceryl transfer) (protein modification) in Micromonospora matsumotoense.
